Riboflavin biosynthesis in Alternaria burnsii

Class: Cofactor biosynthesis. Proteins placed by automatic annotation (unreviewed entries).

Sub-pathway: 2-hydroxy-3-oxobutyl phosphate from D-ribulose 5-phosphate
Step 1 of 1: 3,4-dihydroxy-2-butanone-4-phosphate synthase (EC 4.1.99.12). Genes: GT037_008451 (A0A8H7B3D4)
  D-ribulose 5-phosphate = (2S)-2-hydroxy-3-oxobutyl phosphate + formate + H(+) [RHEA:18457]

Sub-pathway: riboflavin from 2-hydroxy-3-oxobutyl phosphate and 5-amino-6-(D-ribitylamino)uracil
Step 1 of 2: 6,7-dimethyl-8-ribityllumazine synthase (EC 2.5.1.78). Genes: GT037_007969 (A0A8H7B383)
  (2S)-2-hydroxy-3-oxobutyl phosphate + 5-amino-6-(D-ribitylamino)uracil = 6,7-dimethyl-8-(1-D-ribityl)lumazine + phosphate + 2 H2O + H(+) [RHEA:26152]
